UDP-N-acetyl-alpha-D-glucosamine biosynthesis in Planococcus maitriensis

Class: Nucleotide-sugar biosynthesis. Proteins placed by automatic annotation (unreviewed entries).

Sub-pathway: UDP-N-acetyl-alpha-D-glucosamine from N-acetyl-alpha-D-glucosamine 1-phosphate
Step 1 of 1: UDP-N-acetylglucosamine diphosphorylase (EC 2.7.7.23); glucosamine-1-phosphate N-acetyltransferase (EC 2.3.1.157). Genes: glmU (DP119_15475, A0A365JZL6)
  N-acetyl-alpha-D-glucosamine 1-phosphate + UTP + H(+) = UDP-N-acetyl-alpha-D-glucosamine + diphosphate [RHEA:13509]
  alpha-D-glucosamine 1-phosphate + acetyl-CoA = N-acetyl-alpha-D-glucosamine 1-phosphate + CoA + H(+) [RHEA:13725]
